A KEGG organism pathway
Organism: Thalassobaculum sp. OXR-137 (Prokaryotes > Bacteria > Alphaproteobacteria > Thalassobaculum)
Derived from the reference map by orthology, which does not show that the pathway is active here.

## Reaction sequence 1 (genes listed for only part of it)
1) Chorismate <=> 4-Hydroxybenzoate. Reaction R01302. No gene is listed for this step.
2) 4-Hydroxybenzoate + all-trans-Polyprenyl diphosphate => 4-Hydroxy-3-polyprenylbenzoate. all-trans-Polyprenyl diphosphate + 4-Hydroxybenzoate <=> 4-Hydroxy-3-polyprenylbenzoate + Diphosphate (R05000, EC 2.5.1.39). Catalysed by 4-hydroxybenzoate polyprenyltransferase: ubiA (T8K17_05915).
3) 4-Hydroxy-3-polyprenylbenzoate => 2-Polyprenylphenol. Reaction R04985. No gene is listed for this step.
4) 2-Polyprenylphenol => 2-Polyprenyl-6-hydroxyphenol. Reaction R08768. No gene is listed for this step.
5) 2-Polyprenyl-6-hydroxyphenol => 2-Polyprenyl-6-methoxyphenol. 2-Polyprenyl-6-hydroxyphenol + S-Adenosyl-L-methionine <=> 2-Polyprenyl-6-methoxyphenol + S-Adenosyl-L-homocysteine (R08769, EC 2.1.1.222). Catalysed by 2-polyprenyl-6-hydroxyphenyl methylase / 3-demethylubiquinone-9 3-methyltransferase: ubiG (T8K17_09155).
6) 2-Polyprenyl-6-methoxyphenol => 2-Methoxy-6-all-trans-polyprenyl-1,4-benzoquinol. 2-Polyprenyl-6-methoxyphenol + Oxygen <=> 2-Methoxy-6-all-trans-polyprenyl-1,4-benzoquinol + H2O (R12658, EC 1.14.13.-). Catalysed by 2-octaprenyl-6-methoxyphenol hydroxylase: T8K17_04350.
7) 2-Methoxy-6-all-trans-polyprenyl-1,4-benzoquinol => 5-Methoxy-2-methyl-3-(all-trans-polyprenyl)benzene-1,4-diol. S-Adenosyl-L-methionine + 2-Methoxy-6-all-trans-polyprenyl-1,4-benzoquinol <=> S-Adenosyl-L-homocysteine + 5-Methoxy-2-methyl-3-(all-trans-polyprenyl)benzene-1,4-diol (R09737, EC 2.1.1.201). Catalysed by demethylmenaquinone methyltransferase / 2-methoxy-6-polyprenyl-1,4-benzoquinol methylase: ubiE (T8K17_04245).
8) 5-Methoxy-2-methyl-3-(all-trans-polyprenyl)benzene-1,4-diol => 3-Demethylubiquinol. 5-Methoxy-2-methyl-3-(all-trans-polyprenyl)benzene-1,4-diol + Reduced acceptor + Oxygen <=> 3-Demethylubiquinol + Acceptor + H2O (R12067, EC 1.14.99.60). Catalysed by 3-demethoxyubiquinol 3-hydroxylase: T8K17_06455.
9) 3-Demethylubiquinol => Ubiquinol. S-Adenosyl-L-methionine + 3-Demethylubiquinol <=> S-Adenosyl-L-homocysteine + Ubiquinol (R12657, EC 2.1.1.64). Catalysed by 2-polyprenyl-6-hydroxyphenyl methylase / 3-demethylubiquinone-9 3-methyltransferase: ubiG.

## Further reactions
* 2-Succinylbenzoyl-CoA <=> 1,4-Dihydroxy-2-naphthoyl-CoA. 2-Succinylbenzoyl-CoA <=> 1,4-Dihydroxy-2-naphthoyl-CoA + H2O (R07263, EC 4.1.3.36). Catalysed by naphthoate synthase: T8K17_17425.
* Demethylmenaquinol => Menaquinol. Demethylmenaquinol + S-Adenosyl-L-methionine <=> Menaquinol + S-Adenosyl-L-homocysteine (R09736, EC 2.1.1.163). Catalysed by demethylmenaquinone methyltransferase / 2-methoxy-6-polyprenyl-1,4-benzoquinol methylase: ubiE.
* Phylloquinone => Phylloquinol. Phylloquinone + NADH + H+ <=> Phylloquinol + NAD+ (R03816, EC 1.6.5.2). Catalysed by NAD(P)H dehydrogenase (quinone): T8K17_19185; NAD(P)H dehydrogenase (quinone): wrbA (T8K17_12530).
* Links 2-Polyprenyl-3-methyl-6-methoxy-1,4-benzoquinone and 2-Polyprenyl-3-methyl-5-hydroxy-6-methoxy-1,4-benzoquinone. 2-Polyprenyl-3-methyl-6-methoxy-1,4-benzoquinone + Reduced acceptor + Oxygen <=> 2-Polyprenyl-3-methyl-5-hydroxy-6-methoxy-1,4-benzoquinone + Acceptor + H2O (R08775, EC 1.14.13.-). Catalysed by 3-demethoxyubiquinol 3-hydroxylase: T8K17_06455.
* Menaquinone => Menaquinol. Menaquinone + H+ + NADH <=> Menaquinol + NAD+ (R02964, EC 1.6.5.2). Catalysed by NAD(P)H dehydrogenase (quinone): T8K17_19185; NAD(P)H dehydrogenase (quinone): wrbA.
* 3-(4-Hydroxyphenyl)pyruvate => Homogentisate. 3-(4-Hydroxyphenyl)pyruvate + Oxygen <=> Homogentisate + CO2 (R02521, EC 1.13.11.27). Catalysed by 4-hydroxyphenylpyruvate dioxygenase: hppD (T8K17_00950).
* 2-Polyprenyl-6-methoxyphenol + Oxygen <=> 2-Polyprenyl-6-methoxy-1,4-benzoquinone + H2O (R08773, EC 1.14.13.-). Catalysed by 2-octaprenyl-6-methoxyphenol hydroxylase: T8K17_04350.
* 2-Polyprenyl-6-methoxy-1,4-benzoquinone + S-Adenosyl-L-methionine <=> 2-Polyprenyl-3-methyl-6-methoxy-1,4-benzoquinone + S-Adenosyl-L-homocysteine (R08774). Catalysed by demethylmenaquinone methyltransferase / 2-methoxy-6-polyprenyl-1,4-benzoquinol methylase: ubiE.

The pathway described above: Ubiquinone and other terpenoid-quinone biosynthesis - Thalassobaculum sp. OXR-137
KEGG pathway thar00130
Class: Metabolism > Metabolism of cofactors and vitamins

Ubiquinone (UQ), also called coenzyme Q, and plastoquinone (PQ) are electron carriers in oxidative phosphorylation and photosynthesis, respectively. The quinoid nucleus of ubiquinone is derived from the shikimate pathway; 4-hydroxybenzoate is directly formed from chorismate in bacteria, while it can be formed from either chorismate or tyrosine in yeast. The following biosynthesis of terpenoid moiety involves reactions of prenylation, decarboxylation, and three hydroxylations alternating with three methylations. The order of these reactions are somewhat different between bacteria and yeast. Phylloquinone (vitamin K1), menaquinone (vitamin K2), and tocopherol (vitamin E) are fat-soluble vitamins. Phylloquinone is a compound present in all photosynthetic plants serving as a cofactor for photosystem I-mediated electron transport. Menaquinone is an obligatory component of the electron-transfer pathway in bacteria.
